(R)-pantothenate biosynthesis in Nitritalea halalkaliphila LW7

Class: Cofactor biosynthesis. Proteins placed by automatic annotation (unreviewed entries).

Sub-pathway: (R)-pantoate from 3-methyl-2-oxobutanoate
Step 1 of 2: 3-methyl-2-oxobutanoate hydroxymethyltransferase (EC 2.1.2.11). Genes: panB (A3SI_14794, I5BZ61)
  (6R)-5,10-methylene-5,6,7,8-tetrahydrofolate + 3-methyl-2-oxobutanoate + H2O = 2-dehydropantoate + (6S)-5,6,7,8-tetrahydrofolate [RHEA:11824]

Sub-pathway: beta-alanine from L-aspartate
Step 1 of 1: aspartate 1-decarboxylase (EC 4.1.1.11). Genes: panD (A3SI_07834, I5C5S9)
  L-aspartate + H(+) = beta-alanine + CO2 [RHEA:19497]

Sub-pathway: (R)-pantothenate from (R)-pantoate and beta-alanine
Step 1 of 1: pantoate--beta-alanine ligase (AMP-forming) (EC 6.3.2.1). Genes: panC (A3SI_07839, I5C5T0)
  (R)-pantoate + beta-alanine + ATP = (R)-pantothenate + AMP + diphosphate + H(+) [RHEA:10912]
